Phenylalanine, tyrosine and tryptophan biosynthesis - Staphylococcus condimenti
KEGG pathway scv00400
Organism: Staphylococcus condimenti (Prokaryotes > Bacteria > Bacilli > Staphylococcus)
Genes are placed on KEGG's reference pathway by orthology. The organism may not use every step.
Class: Metabolism > Amino acid metabolism

## Tryptophan biosynthesis, chorismate => tryptophan (module M00023, complete in this genome)
Step 1: Chorismate => Anthranilate. Chorismate + Ammonia <=> Anthranilate + Pyruvate + H2O (R00985, EC 4.1.3.27). Catalysed by anthranilate synthase component I: A4G25_02415; anthranilate synthase component II: A4G25_02410. Alternatively: Chorismate + L-Glutamine <=> Anthranilate + Pyruvate + L-Glutamate (R00986, EC 4.1.3.27). Catalysed by anthranilate synthase component I: A4G25_02415; anthranilate synthase component II: A4G25_02410.
Step 2: Anthranilate <=> N-(5-Phospho-D-ribosyl)anthranilate. N-(5-Phospho-D-ribosyl)anthranilate + Diphosphate <=> Anthranilate + 5-Phospho-alpha-D-ribose 1-diphosphate (R01073, EC 2.4.2.18). Catalysed by anthranilate phosphoribosyltransferase: A4G25_02405.
Step 3: N-(5-Phospho-D-ribosyl)anthranilate <=> 1-(2-Carboxyphenylamino)-1-deoxy-D-ribulose 5-phosphate (R03509, EC 5.3.1.24). Catalysed by phosphoribosylanthranilate isomerase: A4G25_02395.
Step 4: 1-(2-Carboxyphenylamino)-1-deoxy-D-ribulose 5-phosphate <=> Indoleglycerol phosphate. 1-(2-Carboxyphenylamino)-1-deoxy-D-ribulose 5-phosphate <=> Indoleglycerol phosphate + CO2 + H2O (R03508, EC 4.1.1.48). Catalysed by indole-3-glycerol phosphate synthase: A4G25_02400.
Step 5: Indoleglycerol phosphate <=> L-Tryptophan. L-Serine + Indoleglycerol phosphate <=> L-Tryptophan + D-Glyceraldehyde 3-phosphate + H2O (R02722, EC 4.2.1.20). Catalysed by tryptophan synthase alpha chain: A4G25_02385; tryptophan synthase beta chain: A4G25_02390.

## Shikimate pathway, phosphoenolpyruvate + erythrose-4P => chorismate (module M00022, partly present)
Step 1: Phosphoenolpyruvate + D-Erythrose 4-phosphate => 2-Dehydro-3-deoxy-D-arabino-heptonate 7-phosphate. Phosphoenolpyruvate + D-Erythrose 4-phosphate + H2O <=> 2-Dehydro-3-deoxy-D-arabino-heptonate 7-phosphate + Orthophosphate (R01826, EC 2.5.1.54). Catalysed by 3-deoxy-7-phosphoheptulonate synthase / chorismate mutase: A4G25_00805.
Step 2: 2-Dehydro-3-deoxy-D-arabino-heptonate 7-phosphate => 3-Dehydroquinate. 2-Dehydro-3-deoxy-D-arabino-heptonate 7-phosphate <=> 3-Dehydroquinate + Orthophosphate (R03083, EC 4.2.3.4). Catalysed by 3-dehydroquinate synthase: A4G25_01975.
Step 3: 3-Dehydroquinate <=> 3-Dehydroshikimate. 3-Dehydroquinate <=> 3-Dehydroshikimate + H2O (R03084, EC 4.2.1.10). Catalysed by 3-dehydroquinate dehydratase I: A4G25_05420.
Step 4: 3-Dehydroshikimate <=> Shikimate. Shikimate + NADP+ <=> 3-Dehydroshikimate + NADPH + H+ (R02413, EC 1.1.1.25). Catalysed by shikimate dehydrogenase: A4G25_01380.
Step 5: Shikimate => Shikimate 3-phosphate. Reaction R02412. No gene is listed for this step.
Step 6: Shikimate 3-phosphate <=> 5-O-(1-Carboxyvinyl)-3-phosphoshikimate. Phosphoenolpyruvate + Shikimate 3-phosphate <=> Orthophosphate + 5-O-(1-Carboxyvinyl)-3-phosphoshikimate (R03460, EC 2.5.1.19). Catalysed by 3-phosphoshikimate 1-carboxyvinyltransferase: A4G25_01980.
Step 7: 5-O-(1-Carboxyvinyl)-3-phosphoshikimate => Chorismate. 5-O-(1-Carboxyvinyl)-3-phosphoshikimate <=> Chorismate + Orthophosphate (R01714, EC 4.2.3.5). Catalysed by chorismate synthase: A4G25_01970.

## Phenylalanine biosynthesis, chorismate => phenylpyruvate => phenylalanine (module M00024, partly present)
Step 1: Chorismate <=> Prephenate (R01715, EC 5.4.99.5). Catalysed by chorismate mutase: A4G25_01200; 3-deoxy-7-phosphoheptulonate synthase / chorismate mutase: A4G25_00805.
Step 2: Prephenate => Phenylpyruvate. Prephenate <=> Phenylpyruvate + H2O + CO2 (R01373, EC 4.2.1.51). Catalysed by prephenate dehydratase: A4G25_12625.
Step 3: Phenylpyruvate <=> L-Phenylalanine. L-Phenylalanine + 2-Oxoglutarate <=> Phenylpyruvate + L-Glutamate (R00694, EC 2.6.1.9). Catalysed by histidinol-phosphate aminotransferase: A4G25_05820, A4G25_04765.

## Tyrosine biosynthesis, chorismate => HPP => tyrosine (module M00025, partly present)
Step 1: Chorismate <=> Prephenate. Reaction R01715 (A4G25_01200, A4G25_00805), as in step 1 of module M00024.
Step 2: Prephenate <=> 3-(4-Hydroxyphenyl)pyruvate. Prephenate + NAD+ <=> 3-(4-Hydroxyphenyl)pyruvate + CO2 + NADH + H+ (R01728, EC 1.3.1.12). Catalysed by prephenate dehydrogenase: A4G25_02425.
Step 3: 3-(4-Hydroxyphenyl)pyruvate <=> L-Tyrosine. L-Tyrosine + 2-Oxoglutarate <=> 3-(4-Hydroxyphenyl)pyruvate + L-Glutamate (R00734, EC 2.6.1.9). Catalysed by histidinol-phosphate aminotransferase: A4G25_05820, A4G25_04765.

## Further reactions
* L-Arogenate => L-Phenylalanine. L-Arogenate <=> L-Phenylalanine + H2O + CO2 (R00691, EC 4.2.1.51). Catalysed by prephenate dehydratase: A4G25_12625.
* Indoleglycerol phosphate <=> Indole. Indoleglycerol phosphate <=> Indole + D-Glyceraldehyde 3-phosphate (R02340, EC 4.2.1.20). Catalysed by tryptophan synthase alpha chain: A4G25_02385; tryptophan synthase beta chain: A4G25_02390.
* Indole => L-Tryptophan. L-Serine + Indole <=> L-Tryptophan + H2O (R00674, EC 4.2.1.20). Catalysed by tryptophan synthase alpha chain: A4G25_02385; tryptophan synthase beta chain: A4G25_02390.

## Modules complete in this genome
* Tryptophan biosynthesis, chorismate => tryptophan (M00023)
